DNA replication - Pseudomonas tohonis
KEGG pathway ptw03030
Organism: Pseudomonas tohonis (Prokaryotes > Bacteria > other Gammaproteobacteria > Pseudomonas)
Derived from the reference map by orthology, which does not show that the pathway is active here.
Class: Genetic Information Processing > Replication and repair

A complex network of interacting proteins and enzymes is required for DNA replication. Generally, DNA replication follows a multistep enzymatic pathway. At the DNA replication fork, a DNA helicase (DnaB or MCM complex) precedes the DNA synthetic machinery and unwinds the duplex parental DNA in cooperation with the SSB or RPA. On the leading strand, replication occurs continuously in a 5 to 3 direction, whereas on the lagging strand, DNA replication occurs discontinuously by synthesis and joining of short Okazaki fragments. In prokaryotes, the leading strand replication apparatus consists of a DNA polymerase (pol III core), a sliding clamp (beta), and a clamp loader (gamma delta complex). The DNA primase (DnaG) is needed to form RNA primers. Normally, during replication of the lagging-strand DNA template, an RNA primer is removed either by an RNase H or by the 5 to 3 exonuclease activity of DNA pol I, and the DNA ligase joins the Okazaki fragments. In eukaryotes, three DNA polymerases (alpha, delta, and epsilon) have been identified. DNA primase forms a permanent complex with DNA polymerase alpha. PCNA and RFC function as a clamp and a clamp loader. FEN 1 and RNase H1 remove the RNA from the Okazaki fragments and DNA ligase I joins the DNA.

## Genes
  dnaQ (TUM18999_20390): DNA polymerase III subunit epsilon [K02342; EC 2.7.7.7]
  TUM18999_06660: DNA polymerase III subunit epsilon [K02342; EC 2.7.7.7]
  TUM18999_10500: DNA polymerase III subunit epsilon [K02342; EC 2.7.7.7]
  dnaE (TUM18999_46120): DNA polymerase III subunit alpha [K02337; EC 2.7.7.7]
  TUM18999_38370: hypothetical protein [K02343; EC 2.7.7.7]
  holB (TUM18999_18580): DNA polymerase III subunit delta' [K02341; EC 2.7.7.7]
  holA (TUM18999_09760): DNA polymerase III subunit delta [K02340; EC 2.7.7.7]
  holC (TUM18999_49690): DNA polymerase III subunit chi [K02339; EC 2.7.7.7]
  TUM18999_00020: DNA polymerase III subunit beta [K02338; EC 2.7.7.7]
  dnaB_1 (TUM18999_54840): replicative DNA helicase [K02314; EC 5.6.2.3]
  dnaB_2 (TUM18999_57620): replicative DNA helicase [K02314; EC 5.6.2.3]
  dnaG (TUM18999_07360): DNA primase [K02316; EC 2.7.7.101]
  ssb (TUM18999_08350): single-stranded DNA-binding protein [K03111]
  rnhA (TUM18999_20380): ribonuclease HI [K03469; EC 3.1.26.4]
  rnhB (TUM18999_46130): ribonuclease HII [K03470; EC 3.1.26.4]
  polA (TUM18999_00900): DNA polymerase I [K02335; EC 2.7.7.7]
  TUM18999_27760: hypothetical protein [K01972; EC 6.5.1.2]
  ligA (TUM18999_38410): DNA ligase [K01972; EC 6.5.1.2]
  ligB (TUM18999_05760): DNA ligase B [K01972; EC 6.5.1.2]
